Pathway: O-Antigen nucleotide sugar biosynthesis - Tuwongella immobilis
KEGG pathway tim00541
Organism: Tuwongella immobilis (Prokaryotes > Bacteria > Planctomycetota > Tuwongella)
The steps and any description are KEGG's general ones. This genome's genes are matched to them by orthology.
Only part of this genome's gene assignments is listed here.
Class: Metabolism > Glycan biosynthesis and metabolism

[Reactions]
* Sedoheptulose 7-phosphate <=> D-glycero-beta-D-manno-Heptose 7-phosphate (R05645, EC 5.3.1.28). Catalysed by D-sedoheptulose 7-phosphate isomerase: GMBLW1_03560.
* D-Glucose 1-phosphate => dTDP-glucose. dTTP + D-Glucose 1-phosphate <=> Diphosphate + dTDP-glucose (R02328, EC 2.7.7.24). Catalysed by glucose-1-phosphate thymidylyltransferase: GMBLW1_05080.
* Sedoheptulose 7-phosphate <=> D-glycero-alpha-D-manno-Heptose 7-phosphate (R09769, EC 5.3.1.28). Catalysed by D-sedoheptulose 7-phosphate isomerase: GMBLW1_03560.

[Modules complete in this genome]
* dTDP-L-Rha biosynthesis, Glc-1P => dTDP-L-Rha (M00793)
